A KEGG organism pathway
Organism: Selenomonas dianae (Prokaryotes > Bacteria > other Bacillota > Selenomonas)
Derived from the reference map by orthology, which does not show that the pathway is active here.

[Reaction sequence 1]
(1) GTP => Formamidopyrimidine nucleoside triphosphate. GTP + H2O <=> Formamidopyrimidine nucleoside triphosphate (R00428, EC 3.5.4.16). Catalysed by GTP cyclohydrolase IA: folE (QU667_03205); GTP cyclohydrolase IB: folE2 (QU667_03740).
(2) Formamidopyrimidine nucleoside triphosphate => 2,5-Diaminopyrimidine nucleoside triphosphate. Formamidopyrimidine nucleoside triphosphate + H2O <=> 2,5-Diaminopyrimidine nucleoside triphosphate + Formate (R05046, EC 3.5.4.16). Catalysed by GTP cyclohydrolase IA: folE; GTP cyclohydrolase IB: folE2.
(3) 2,5-Diaminopyrimidine nucleoside triphosphate <=> 2,5-Diamino-6-(5'-triphosphoryl-3',4'-trihydroxy-2'-oxopentyl)-amino-4-oxopyrimidine (R05048, EC 3.5.4.16). Catalysed by GTP cyclohydrolase IA: folE; GTP cyclohydrolase IB: folE2.
(4) 2,5-Diamino-6-(5'-triphosphoryl-3',4'-trihydroxy-2'-oxopentyl)-amino-4-oxopyrimidine => 7,8-Dihydroneopterin 3'-triphosphate. 7,8-Dihydroneopterin 3'-triphosphate + H2O <=> 2,5-Diamino-6-(5'-triphosphoryl-3',4'-trihydroxy-2'-oxopentyl)-amino-4-oxopyrimidine (R04639, EC 3.5.4.16). Catalysed by GTP cyclohydrolase IA: folE; GTP cyclohydrolase IB: folE2.
(5) 7,8-Dihydroneopterin 3'-triphosphate => 6-Carboxy-5,6,7,8-tetrahydropterin. 7,8-Dihydroneopterin 3'-triphosphate + H2O <=> 6-Carboxy-5,6,7,8-tetrahydropterin + Acetaldehyde + Triphosphate (R09959, EC 4.1.2.50). Catalysed by 6-pyruvoyltetrahydropterin/6-carboxytetrahydropterin synthase: queD (QU667_03650).
(6) 6-Carboxy-5,6,7,8-tetrahydropterin => 7-Carboxy-7-carbaguanine. 6-Carboxy-5,6,7,8-tetrahydropterin <=> 7-Carboxy-7-carbaguanine + Ammonia (R10002, EC 4.3.99.3). Catalysed by 7-carboxy-7-deazaguanine synthase: QU667_03655.
(7) 7-Carboxy-7-carbaguanine => 7-Cyano-7-carbaguanine. 2 ATP + Ammonia + 7-Carboxy-7-carbaguanine <=> 2 AMP + 2 Diphosphate + 7-Cyano-7-carbaguanine (R09978, EC 6.3.4.20). Catalysed by 7-cyano-7-deazaguanine synthase: queC (QU667_03735).
(8) 7-Cyano-7-carbaguanine => 7-Aminomethyl-7-carbaguanine. 7-Aminomethyl-7-carbaguanine + 2 NADP+ <=> 7-Cyano-7-carbaguanine + 2 NADPH + 2 H+ (R07605, EC 1.7.1.13). Catalysed by 7-cyano-7-deazaguanine reductase: queF (QU667_06940).

[Reaction sequence 2 (genes listed for only part of it)]
(1) GTP => Formamidopyrimidine nucleoside triphosphate. Reaction R00428 (folE, folE2), as in step 1 of reaction sequence 1.
(2) Formamidopyrimidine nucleoside triphosphate => 2,5-Diaminopyrimidine nucleoside triphosphate. Reaction R05046 (folE, folE2), as in step 2 of reaction sequence 1.
(3) 2,5-Diaminopyrimidine nucleoside triphosphate => 2,5-Diamino-6-(5'-triphosphoryl-3',4'-trihydroxy-2'-oxopentyl)-amino-4-oxopyrimidine. Reaction R05048 (folE, folE2), as in step 3 of reaction sequence 1.
(4) 2,5-Diamino-6-(5'-triphosphoryl-3',4'-trihydroxy-2'-oxopentyl)-amino-4-oxopyrimidine => 7,8-Dihydroneopterin 3'-triphosphate. Reaction R04639 (folE, folE2), as in step 4 of reaction sequence 1.
(5) 7,8-Dihydroneopterin 3'-triphosphate => Dihydroneopterin phosphate. Reaction R04638. No gene is listed for this step.
(6) Dihydroneopterin phosphate => 7,8-Dihydroneopterin. Reaction R04621. No gene is listed for this step.
(7) 7,8-Dihydroneopterin => 6-(Hydroxymethyl)-7,8-dihydropterin. 7,8-Dihydroneopterin <=> Glycolaldehyde + 6-(Hydroxymethyl)-7,8-dihydropterin (R03504, EC 4.1.2.25). Catalysed by 7,8-dihydroneopterin aldolase/epimerase/oxygenase: folB (QU667_03215).
(8) 6-(Hydroxymethyl)-7,8-dihydropterin => 6-Hydroxymethyl-7,8-dihydropterin diphosphate. ATP + 6-(Hydroxymethyl)-7,8-dihydropterin <=> AMP + 6-Hydroxymethyl-7,8-dihydropterin diphosphate (R03503, EC 2.7.6.3). Catalysed by 2-amino-4-hydroxy-6-hydroxymethyldihydropteridine diphosphokinase: folK (QU667_03220).
(9) From the product of step 7: 6-(Hydroxymethyl)-7,8-dihydropterin => Dihydropteroate. 6-(Hydroxymethyl)-7,8-dihydropterin + 4-Aminobenzoate <=> Dihydropteroate + H2O (R03066, EC 2.5.1.15). Catalysed by dihydropteroate synthase: folP (QU667_03210).
(10) From the product of step 8: 6-Hydroxymethyl-7,8-dihydropterin diphosphate => Dihydropteroate. 6-Hydroxymethyl-7,8-dihydropterin diphosphate + 4-Aminobenzoate <=> Diphosphate + Dihydropteroate (R03067, EC 2.5.1.15). Catalysed by dihydropteroate synthase: folP.
(11) Dihydropteroate => Dihydrofolate. ATP + Dihydropteroate + L-Glutamate <=> ADP + Orthophosphate + Dihydrofolate (R02237, EC 6.3.2.12, 6.3.2.17). Catalysed by dihydrofolate synthase / folylpolyglutamate synthase: QU667_09565.
(12) Dihydrofolate <=> Tetrahydrofolate. Reaction R00936 or R00939. No gene is listed for this step.

[Reaction sequence 3 (genes listed for only part of it)]
(1) GTP => (8S)-3',8-Cyclo-7,8-dihydroguanosine 5'-triphosphate. GTP + S-Adenosyl-L-methionine + Reduced acceptor <=> (8S)-3',8-Cyclo-7,8-dihydroguanosine 5'-triphosphate + 5'-Deoxyadenosine + L-Methionine + Acceptor (R09394, EC 4.1.99.22). Catalysed by GTP 3',8-cyclase: moaA (QU667_01860).
(2) (8S)-3',8-Cyclo-7,8-dihydroguanosine 5'-triphosphate => Precursor Z. (8S)-3',8-Cyclo-7,8-dihydroguanosine 5'-triphosphate + H2O <=> Precursor Z + Diphosphate (R11372, EC 4.6.1.17). Catalysed by cyclic pyranopterin monophosphate synthase: moaC (QU667_01845).
(3) Precursor Z => Molybdopterin. Reaction R09395. No gene is listed for this step.
(4) Molybdopterin => Adenylated molybdopterin. ATP + Molybdopterin <=> Diphosphate + Adenylated molybdopterin (R09726, EC 2.7.7.75). Catalysed by molybdopterin adenylyltransferase: QU667_01865.
(5) Adenylated molybdopterin => Molybdoenzyme molybdenum cofactor. Adenylated molybdopterin + Molybdate <=> Molybdoenzyme molybdenum cofactor + AMP + H2O (R09735, EC 2.10.1.1). Catalysed by molybdopterin molybdotransferase: QU667_01855.

[Further reactions]
- GTP => 2,5-Diamino-6-(5-phospho-D-ribosylamino)pyrimidin-4(3H)-one. GTP + 4 H2O <=> Formate + 2,5-Diamino-6-(5-phospho-D-ribosylamino)pyrimidin-4(3H)-one + 2 Orthophosphate (R00425, EC 3.5.4.25). Catalysed by 3,4-dihydroxy 2-butanone 4-phosphate synthase / GTP cyclohydrolase II: QU667_08880.
- 7,8-Dihydroneopterin 3'-triphosphate => 6-Pyruvoyltetrahydropterin. 7,8-Dihydroneopterin 3'-triphosphate <=> 6-Pyruvoyltetrahydropterin + Triphosphate (R04286, EC 4.2.3.12). Catalysed by 6-pyruvoyltetrahydropterin/6-carboxytetrahydropterin synthase: queD.
- 7,8-Dihydroneopterin => 7,8-Dihydroxanthopterin. 7,8-Dihydroneopterin + Oxygen <=> 7,8-Dihydroxanthopterin + Formate + Glycolaldehyde (R11037, EC 1.13.11.81). Catalysed by 7,8-dihydroneopterin aldolase/epimerase/oxygenase: folB.
- 7,8-Dihydroneopterin <=> 7,8-Dihydromonapterin (R11073, EC 5.1.99.8). Catalysed by 7,8-dihydroneopterin aldolase/epimerase/oxygenase: folB.
- Tetrahydrofolate <=> THF-L-glutamate. ATP + Tetrahydrofolate + L-Glutamate <=> ADP + Orthophosphate + THF-L-glutamate (R00942, EC 6.3.2.17). Catalysed by dihydrofolate synthase / folylpolyglutamate synthase: QU667_09565.
- Molybdoenzyme molybdenum cofactor => Guanylyl molybdenum cofactor. Molybdoenzyme molybdenum cofactor + GTP <=> Guanylyl molybdenum cofactor + Diphosphate (R11581, EC 2.7.7.77). Catalysed by molybdopterin-guanine dinucleotide biosynthesis protein: mobB (QU667_01870).
- THF-polyglutamate <=> THF-polyglutamate. ATP + THF-polyglutamate(n) + L-Glutamate <=> ADP + Orthophosphate + THF-polyglutamate(n+1) (R04241, EC 6.3.2.17). Catalysed by dihydrofolate synthase / folylpolyglutamate synthase: QU667_09565.

Name of this pathway: Folate biosynthesis - Selenomonas dianae
KEGG pathway sdia00790
Class: Metabolism > Metabolism of cofactors and vitamins

[Modules complete in this genome]
- PreQ1 biosynthesis, GTP => 7-Aminomethyl-7-deazaguanine (M00988)
